Thiosulfate Disproportionation III (SMP0479334, PW501300)

Organism: Raoultella planticola
Category: Metabolite Pathway / Metabolic
Propagated by homology from SMP0002072

Summary
Thiosulfate sulfurtransferase (also known as rhodanese) can facilitate the transfer of a sulfur atom from sulfur donors to nucleophilic sulfur acceptors, and it has been found in many major phyla (prokaryotic and eukaryotic). The role of thiosulfate sulfurtransferase might be the detoxification of cyanide in both bacteria and mammals, or it might also involve in formation of prosthetic groups in iron-sulfur proteins. In this pathway, thiosulfate and hydrogen cyanide have been catalyzed by thiosulfate sulfurtransferase to form thiocyanate and sulfite. Sulfite is used in later sulfur metabolism.

Proteins
Thiosulfate sulfurtransferase glpE; Sulfurtransferase; ABC transporter substrate-binding protein; Sulfate transport system permease protein cysT; Sulfate transport system permease protein cysW; ABC transporter

Genes in the diagram
glpE, pspE, sseA, DN603_24200, cysP, DN603_26060

Compounds and other labels in the diagram
ABC Transporter; Adenosine diphosphate; Adenosine triphosphate; Hydrogen cyanide; Hydrogen Ion; Phosphate; Protein; Sulfate; Sulfite; Thiocyanate; Thiosulfate; Water